Organism: Prasinoderma coloniale
Source: MapMan bin assignment (PLAZA 5.0)

Genes assigned to this bin (1):
- PRCOL_00004481

MapMan bin: Cellular respiration > oxidative phosphorylation > NADH dehydrogenase complex > non-core modules > alpha subcomplex > component NDUFA12
Identifier: 2.4.1.4.1.9
Parent bin: Cellular respiration > oxidative phosphorylation > NADH dehydrogenase complex > non-core modules > alpha subcomplex
